Peptidoglycan biosynthesis in Bacillus mesophilus

Class: Cell wall biogenesis. Proteins placed by automatic annotation (unreviewed entries).

Member: D-alanine--D-alanine ligase (EC 6.3.2.4). Genes: ddl (G4D63_19385, A0A6M0QC62)
  2 D-alanine + ATP = D-alanyl-D-alanine + ADP + phosphate + H(+) [RHEA:11224]
Member: UDP-N-acetylmuramate dehydrogenase (EC 1.3.1.98). Genes: murB (G4D63_01110, A0A6M0Q243)
  UDP-N-acetyl-alpha-D-muramate + NADP(+) = UDP-N-acetyl-3-O-(1-carboxyvinyl)-alpha-D-glucosamine + NADPH + H(+) [RHEA:12248]
Member: glutamate racemase (EC 5.1.1.3). Genes: racE (G4D63_08720, A0A6M0Q689)
  L-glutamate = D-glutamate [RHEA:12813]
Member: UDP-N-acetylmuramoyl-L-alanine--D-glutamate ligase (EC 6.3.2.9). Genes: murD (G4D63_01125, A0A6M0Q4F4)
  UDP-N-acetyl-alpha-D-muramoyl-L-alanine + D-glutamate + ATP = UDP-N-acetyl-alpha-D-muramoyl-L-alanyl-D-glutamate + ADP + phosphate + H(+) [RHEA:16429]
Member: UDP-N-acetylglucosamine 1-carboxyvinyltransferase (EC 2.5.1.7). Genes: murA (G4D63_14240, A0A6M0Q967), murA (G4D63_14445, A0A6M0Q9E7)
  phosphoenolpyruvate + UDP-N-acetyl-alpha-D-glucosamine = UDP-N-acetyl-3-O-(1-carboxyvinyl)-alpha-D-glucosamine + phosphate [RHEA:18681]
Member: UDP-N-acetylmuramate--L-alanine ligase (EC 6.3.2.8). Genes: murC (G4D63_09345, A0A6M0Q6I1)
  UDP-N-acetyl-alpha-D-muramate + L-alanine + ATP = UDP-N-acetyl-alpha-D-muramoyl-L-alanine + ADP + phosphate + H(+) [RHEA:23372]
Member: UDP-N-acetylmuramoyl-L-alanyl-D-glutamate--2,6-diaminopimelate ligase (EC 6.3.2.13). Genes: murE (G4D63_01140, A0A6M0Q2K3), murE (G4D63_06405, A0A6M0Q557)
  UDP-N-acetyl-alpha-D-muramoyl-L-alanyl-D-glutamate + meso-2,6-diaminopimelate + ATP = UDP-N-acetyl-alpha-D-muramoyl-L-alanyl-gamma-D-glutamyl-meso-2,6-diaminopimelate + ADP + phosphate + H(+) [RHEA:23676]
Member: UDP-N-acetylmuramoyl-tripeptide--D-alanyl-D-alanine ligase (EC 6.3.2.10). Genes: murF (G4D63_19390, A0A6M0QC92)
  D-alanyl-D-alanine + UDP-N-acetyl-alpha-D-muramoyl-L-alanyl-gamma-D-glutamyl-meso-2,6-diaminopimelate + ATP = UDP-N-acetyl-alpha-D-muramoyl-L-alanyl-gamma-D-glutamyl-meso-2,6-diaminopimeloyl-D-alanyl-D-alanine + ADP + phosphate + H(+) [RHEA:28374]
Member: phospho-N-acetylmuramoyl-pentapeptide-transferase (EC 2.7.8.13). Genes: mraY (G4D63_01130, A0A6M0Q1W5)
  UDP-N-acetyl-alpha-D-muramoyl-L-alanyl-gamma-D-glutamyl-meso-2,6-diaminopimeloyl-D-alanyl-D-alanine + di-trans,octa-cis-undecaprenyl phosphate = di-trans,octa-cis-undecaprenyl diphospho-N-acetyl-alpha-D-muramoyl-L-alanyl-D-glutamyl-meso-2,6-diaminopimeloyl-D-alanyl-D-alanine + UMP [RHEA:28386]
Member: undecaprenyldiphospho-muramoylpentapeptide beta-N-acetylglucosaminyltransferase (EC 2.4.1.227). Genes: murG (G4D63_01115, A0A6M0Q5D7), murG (G4D63_13465, A0A6M0QB04)
  di-trans,octa-cis-undecaprenyl diphospho-N-acetyl-alpha-D-muramoyl-L-alanyl-D-glutamyl-meso-2,6-diaminopimeloyl-D-alanyl-D-alanine + UDP-N-acetyl-alpha-D-glucosamine = di-trans,octa-cis-undecaprenyl diphospho-[N-acetyl-alpha-D-glucosaminyl-(1->4)]-N-acetyl-alpha-D-muramoyl-L-alanyl-D-glutamyl-meso-2,6-diaminopimeloyl-D-alanyl-D-alanine + UDP + H(+) [RHEA:31227]
Other members. Genes: G4D63_01150 (A0A6M0Q1V7), G4D63_01145 (A0A6M0Q2F6), G4D63_03210 (A0A6M0Q3K4), G4D63_06195 (A0A6M0Q4T5), G4D63_07205 (A0A6M0Q5B0), G4D63_08195 (A0A6M0Q5S8), G4D63_13535 (A0A6M0Q8S2), G4D63_14075 (A0A6M0Q920), G4D63_14030 (A0A6M0Q935), G4D63_11945 (A0A6M0Q9P1), G4D63_21295 (A0A6M0QCZ6), G4D63_15125 (A0A6M0QDA1)
